Organism: Persephonella marina EX-H1, genome GCF_000021565.1 (Aquificota); 11 of 12 orthologous groups of one pathway present.

- ArgA, N-acetylglutamate synthase (COG1246; EC 2.3.1.1): PERMA_RS05760 (WP_012675637.1, 155 aa)
  L-glutamate + acetyl-CoA = N-acetyl-L-glutamate + CoA + H(+)
- ArgJ, Glutamate N-acetyltransferase (ornithine transacetylase) (COG1364; EC 2.3.1.1;EC 2.3.1.35): PERMA_RS08130 (WP_012675741.1, 386 aa)
  L-glutamate + acetyl-CoA = N-acetyl-L-glutamate + CoA + H(+); N(2)-acetyl-L-ornithine + L-glutamate = N-acetyl-L-glutamate + L-ornithine
- ArgB, N-acetylglutamate kinase (COG0548; EC 2.7.2.8): PERMA_RS07520 (WP_012676702.1, 299 aa)
  N-acetyl-L-glutamate + ATP = N-acetyl-L-glutamyl 5-phosphate + ADP
- ArgC, N-acetyl-gamma-glutamylphosphate reductase (COG0002; EC 1.2.1.38): PERMA_RS02140 (WP_012676643.1, 338 aa)
  N-acetyl-L-glutamate 5-semialdehyde + phosphate + NADP(+) = N-acetyl-L-glutamyl 5-phosphate + NADPH + H(+)
- ArgD, Acetylornithine aminotransferase (COG4992; EC 2.6.1.11;EC 2.6.1.17): PERMA_RS00880 (WP_012675586.1, 388 aa)
  N(2)-acetyl-L-ornithine + 2-oxoglutarate = N-acetyl-L-glutamate 5-semialdehyde + L-glutamate; N-succinyl-(2S,6S)-2,6-diaminopimelate + 2-oxoglutarate = (S)-2-succinylamino-6-oxoheptanedioate + L-glutamate
- ArgE, Acetylornithine deacetylase (COG0624; EC 3.5.1.16): PERMA_RS00125 (WP_049756054.1, 361 aa), PERMA_RS01365 (WP_012675402.1, 353 aa)
  N(2)-acetyl-L-ornithine + H2O = L-ornithine + acetate
- CarA, Carbamoylphosphate synthase small subunit (COG0505; EC 6.3.5.5): PERMA_RS06375 (WP_012676887.1, 376 aa)
  hydrogencarbonate + L-glutamine + 2 ATP + H2O = carbamoyl phosphate + L-glutamate + 2 ADP + phosphate + 2 H(+)
- CarB, Carbamoylphosphate synthase large subunit (COG0458; EC 6.3.5.5): PERMA_RS04270 (WP_012675529.1, 561 aa), PERMA_RS05575 (WP_012676003.1, 530 aa)
  hydrogencarbonate + L-glutamine + 2 ATP + H2O = carbamoyl phosphate + L-glutamate + 2 ADP + phosphate + 2 H(+)
- ArgF, Ornithine carbamoyltransferase (COG0078; EC 2.1.3.3): PERMA_RS03130 (WP_012676271.1, 302 aa)
  carbamoyl phosphate + L-ornithine = L-citrulline + phosphate + H(+)
- ArgG, Argininosuccinate synthase (COG0137; EC 6.3.4.5): PERMA_RS09680 (WP_012676091.1, 399 aa)
  L-citrulline + L-aspartate + ATP = 2-(N(omega)-L-arginino)succinate + AMP + diphosphate + H(+)
- ArgH, Argininosuccinate lyase (COG0165; EC 4.3.2.1): PERMA_RS00470 (WP_012675497.1, 457 aa)
  2-(N(omega)-L-arginino)succinate = fumarate + L-arginine
Not found in this genome: ArgD (COG0160)

Pathway or system: Arginine biosynthesis.
